Purine salvage in Aeromonas salmonicida sub salmonicida A449

Genome GCF_000196395.1 (Gammaproteobacteria); 3 of 5 orthologous groups present.

- DeoD, Purine-nucleoside phosphorylase (COG0813; EC 2.4.2.1): ASA_RS15080 (WP_005312469.1, 233 aa), ASA_RS18125 (WP_005320418.1, 238 aa)
- Apt, Adenine/guanine phosphoribosyltransferases (COG0503; EC 2.4.2.7): ASA_RS04550 (WP_005317860.1, 155 aa), ASA_RS10445 (WP_005311419.1, 181 aa)
- HptA, Hypoxanthine-guanine phosphoribosyltransferase (COG0634; EC 2.4.2.8): ASA_RS03980 (WP_005313207.1, 176 aa)
Not found in this genome: XapA (COG0005), Hpt1 (COG2236)
